EMBL GEMs Petrimonas mucosa: Inorganic Ion Transport and Metabolism
Organism: Petrimonas mucosa
33 reactions and 16 genes.
The model file names no subsystems; reactions are grouped by the subsystem or pathway that their identifiers have in BiGG, VMH, KEGG or MetaCyc, so a group may be only a fragment of its pathway.

- Calcium [cytosol] + Sodium [periplasm] <=> Sodium [cytosol] + Calcium [periplasm]. Calcium / sodium antiporter (1:1), encoded by WP_071137958.1.
- H+ [cytosol] + 2 Chloride [periplasm] => 2 Chloride [cytosol] + H+ [periplasm]. Chloride transport out via proton antiport (2:1) (periplasm), encoded by WP_071137627.1.
- Cu2+ [periplasm] => Cu2+ [cytosol]. Copper transport in via permease (no H+), encoded by WP_071137456.1.
- ATP [cytosol] + H2O [cytosol] + Fe-enterobactin [periplasm] => ADP [cytosol] + Fe-enterobactin [cytosol] + H+ [cytosol] + Phosphate [cytosol]. Fe-enterobactin transport via ABC system (periplasm) (EC 3.6.3.34), no gene assigned.
- 2 Fe-enterobactin + Reduced riboflavin => 2 Enterochelin + 2 Fe2+ + 2 H+ + Riboflavin in the cytosol. Fe-enterobactin reduction (Fe(III)-unloading), no gene assigned.
- Fe2+ [cytosol] + H+ [periplasm] => H+ [cytosol] + Fe2+ [periplasm]. Iron (Fe+2) transport out via proton antiport (periplasm), encoded by WP_071136917.1.
- ATP [cytosol] + H2O [cytosol] + Fe2+ [periplasm] => ADP [cytosol] + Fe2+ [cytosol] + H+ [cytosol] + Phosphate [cytosol]. Iron (II) transport via ABC system (periplasm), encoded by WP_071136020.1 or WP_071136873.1.
- Fe2+ [periplasm] => Fe2+ [cytosol]. Iron (+2) transport in via permease (no H+), encoded by WP_071137456.1.
- Enterochelin [periplasm] + H+ [periplasm] => H+ [cytosol] + Enterochelin [extracellular space]. Enterochelin transport (secretion periplasm), encoded by WP_083373431.1.
- H+ [periplasm] + Potassium [periplasm] => H+ [cytosol] + Potassium [cytosol]. Potassium transport in via proton symport (periplasm), encoded by WP_071137310.1.
- ATP [cytosol] + H2O [cytosol] + Magnesium [periplasm] => ADP [cytosol] + H+ [cytosol] + Magnesium [cytosol] + Phosphate [cytosol]. Magnesium (Mg+2) ABC transporter (ubtake, periplasm) (EC 3.6.3.2), encoded by WP_071136978.1.
- Sodium [cytosol] + 2 H+ [periplasm] => 2 H+ [cytosol] + Sodium [periplasm]. Sodium proton antiporter (H:NA is 2) (periplasm), encoded by WP_071136063.1.
- Sodium [cytosol] + H+ [periplasm] => H+ [cytosol] + Sodium [periplasm]. Sodium transport out via proton antiport (cytoplasm to periplasm), encoded by WP_071136111.1 or WP_071137383.1.
- Ammonium [periplasm] <=> Ammonium [cytosol]. Ammonia reversible transport (periplasm), spontaneous (no gene).
- Nickel [cytosol] + H+ [periplasm] => H+ [cytosol] + Nickel [periplasm]. Nickle (Ni+2) transport out via proton antiport (periplasm), encoded by WP_071136511.1 or WP_071136917.1 or WP_071138291.1.
- Nitric oxide [periplasm] <=> Nitric oxide [cytosol]. NO transport (diffusion), spontaneous (no gene).
- H+ [periplasm] + Salmochelin-S2-Fe-III [extracellular space] => H+ [cytosol] + Salmochelin-S2-Fe-III [periplasm]. Salmochelin s2 Fe III import, encoded by WP_071136234.1.
- ATP [cytosol] + H2O [cytosol] + Salmochelin-S2-Fe-III [periplasm] => ADP [cytosol] + H+ [cytosol] + Phosphate [cytosol] + Salmochelin-S2-Fe-III [cytosol]. Salmochelin s2 Fe III transport via ABC system periplasm, no gene assigned.
- Reduced riboflavin + 2 Salmochelin-S2-Fe-III => 2 Fe2+ + 2 H+ + Riboflavin + 2 Salmochelin-S2 in the cytosol. Salmochelin s2 Fe III reduction and offloading, no gene assigned.
- H2O + Salmochelin-S2 => Salmochelin-S1 + Salmochelin-SX in the cytosol. Salmochelin s2 hydrolase, no gene assigned.
- H2O + Salmochelin-S1 => 2,3-dihydroxybenzoylserine + Salmochelin-SX in the cytosol. Salmochelin s1 hydrolase, no gene assigned.
- ATP [cytosol] + H2O [cytosol] + Salmochelin-S4-Fe-III [periplasm] => ADP [cytosol] + H+ [cytosol] + Phosphate [cytosol] + Salmochelin-S4-Fe-III [cytosol]. Salmochelin S4 Fe III transport via ABC system periplasm, no gene assigned.
- Reduced riboflavin + 2 Salmochelin-S4-Fe-III => 2 Fe2+ + 2 H+ + Riboflavin + 2 Salmochelin-S4 in the cytosol. Salmochelin S4 Fe III reduction Fe III unloading, no gene assigned.
- H+ [periplasm] + Salmochelin-S4 [periplasm] => H+ [cytosol] + Salmochelin-S4 [extracellular space]. Salmochelin S4 transport secretion periplasm, no gene assigned.
- H+ [periplasm] + Sulfate [periplasm] => H+ [cytosol] + Sulfate [cytosol]. Sulfate transport in via proton symport (periplasm to cytoplasm), encoded by WP_071137986.1.
- Cadmium [cytosol] + H+ [periplasm] => H+ [cytosol] + Cadmium [periplasm]. Cadmium (Cd+2) transport out via proton antiport (periplasm), encoded by WP_071136511.1 or WP_071136917.1 or WP_071138291.1.
- Cadmium [periplasm] => Cadmium [cytosol]. Cadmium (+2) transport in via permease (no H+), encoded by WP_071137456.1.
- Co2+ [cytosol] + H+ [periplasm] => H+ [cytosol] + Co2+ [periplasm]. Cobalt (Co+2) transport out via proton antiport (periplasm), encoded by WP_071136511.1 or WP_071136917.1 or WP_071138291.1.
- Co2+ [periplasm] => Co2+ [cytosol]. Cobalt transport in via permease (no H+), encoded by WP_071137456.1.
- Mn2+ [cytosol] + H+ [periplasm] => H+ [cytosol] + Mn2+ [periplasm]. Manganese (Mn+2) transport out via proton antiport (periplasm), encoded by WP_071136511.1 or WP_071136917.1 or WP_071138291.1.
- Mn2+ [periplasm] => Mn2+ [cytosol]. Manganese transport in via permease (no H+), encoded by WP_071137456.1.
- Zinc [cytosol] + H+ [periplasm] => H+ [cytosol] + Zinc [periplasm]. Zinc (Zn+2) transport out via proton antiport (periplasm), encoded by WP_071136511.1 or WP_071136917.1 or WP_071138291.1.
- Zinc [periplasm] => Zinc [cytosol]. Zinc transport in via permease (no H+), encoded by WP_071137456.1.

Genes: WP_071137958.1, WP_071136511.1, WP_071136917.1, WP_071138291.1, WP_071137456.1, WP_071137627.1, WP_071136020.1, WP_071136873.1, WP_083373431.1, WP_071137310.1, WP_071136978.1, WP_071136063.1, WP_071136111.1, WP_071137383.1, WP_071136234.1, WP_071137986.1